# Sulfur metabolism - Mycobacterium orygis
KEGG pathway mory00920
Organism: Mycobacterium orygis (Prokaryotes > Bacteria > Actinomycetota > Mycobacterium)
Projected from a reference pathway through KEGG orthologs, so not all of it need apply to this organism.
Only part of this genome's gene assignments is listed here.
Class: Metabolism > Energy metabolism

[Assimilatory sulfate reduction, sulfate => H2S (module M00176, complete in this genome)]
1. Sulfate <=> Adenylyl sulfate. ATP + Sulfate <=> Diphosphate + Adenylyl sulfate (R00529, EC 2.7.7.4). Catalysed by bifunctional enzyme CysN/CysC: cysC (MO_001378); sulfate adenylyltransferase subunit 2: cysD (MO_001377).
2. Adenylyl sulfate => 3'-Phosphoadenylyl sulfate. ATP + Adenylyl sulfate <=> ADP + 3'-Phosphoadenylyl sulfate (R00509, EC 2.7.1.25). Catalysed by bifunctional enzyme CysN/CysC: cysC.
3. 3'-Phosphoadenylyl sulfate => Sulfite. Thioredoxin + 3'-Phosphoadenylyl sulfate <=> Thioredoxin disulfide + Sulfite + Adenosine 3',5'-bisphosphate (R02021, EC 1.8.4.8). Catalysed by phosphoadenosine phosphosulfate reductase: MO_002506.
4. Sulfite <=> Hydrogen sulfide. Hydrogen sulfide + 6 Oxidized ferredoxin + 3 H2O <=> Sulfite + 6 Reduced ferredoxin + 6 H+ (R00859, EC 1.8.7.1). Catalysed by sulfite reductase (ferredoxin): sirA (MO_002505).

[Cysteine biosynthesis, serine => cysteine (module M00021, complete in this genome)]
1. L-Serine => O-Acetyl-L-serine. L-Serine + Acetyl-CoA <=> O-Acetyl-L-serine + CoA (R00586, EC 2.3.1.30). Catalysed by serine O-acetyltransferase: cysE (MO_002452).
2. O-Acetyl-L-serine + Hydrogen sulfide => L-Cysteine. O-Acetyl-L-serine + Hydrogen sulfide <=> L-Cysteine + Acetate (R00897, EC 2.5.1.47). Catalysed by cysteine synthase: cysK (MO_002451), MO_003838.

[Further reactions]
  3'-Phosphoadenylyl sulfate => Adenylyl sulfate. 3'-Phosphoadenylyl sulfate + H2O <=> Adenylyl sulfate + Orthophosphate (R00508, EC 3.1.3.7). Catalysed by 3'(2'), 5'-bisphosphate nucleotidase: cysQ (MO_002231); bifunctional oligoribonuclease and PAP phosphatase NrnA: nrnA (MO_002965).
  O-Succinyl-L-homoserine + Hydrogen sulfide => Succinate + L-Homocysteine. O-Succinyl-L-homoserine + Hydrogen sulfide <=> L-Homocysteine + Succinate (R01288, EC 2.5.1.48, 2.5.1.-). Catalysed by cystathionine gamma-synthase: MO_001159; O-succinylhomoserine sulfhydrylase: MO_000411.
  Hydrogen sulfide => Polysulfide. n Hydrogen sulfide + n Quinone <=> Polysulfide + n Hydroquinone (R10152, EC 1.8.5.4). Catalysed by sulfide:quinone oxidoreductase: MO_000351.
  Methanethiol => Dimethyl sulfide. S-Adenosyl-L-methionine + Methanethiol <=> S-Adenosyl-L-homocysteine + Dimethyl sulfide (R11546, EC 2.1.1.334). Catalysed by methanethiol S-methyltransferase: MO_003384.
  Thiosulfate => Sulfite. Thiosulfate + Cyanide ion <=> Sulfite + Thiocyanate (R01931, EC 2.8.1.1). Catalysed by thiosulfate/3-mercaptopyruvate sulfurtransferase: MO_000870.
  L-Homoserine => O-Succinyl-L-homoserine. Succinyl-CoA + L-Homoserine <=> CoA + O-Succinyl-L-homoserine (R01777, EC 2.3.1.46). Catalysed by homoserine O-acetyltransferase/O-succinyltransferase: MO_003491.

[Other genes on the map]
  MO_002513: sulfate/thiosulfate transport system ATP-binding protein [K02045; EC 7.3.2.3]
  cysT (MO_002515): sulfate/thiosulfate transport system permease protein [K02046]
  cysW (MO_002514): sulfate/thiosulfate transport system permease protein [K02047]
  MO_002516: sulfate/thiosulfate transport system substrate-binding protein [K23163]

[Modules complete in this genome]
  Cysteine biosynthesis, serine => cysteine (M00021)
  Assimilatory sulfate reduction, sulfate => H2S (M00176)
